Organism: Bombyx mandarina. Proteins placed by automatic annotation (unreviewed entries).

Sub-pathway: nicotinate D-ribonucleotide from nicotinate
Step 1 of 1: nicotinate phosphoribosyltransferase (EC 6.3.4.21). Genes: LOC114250902 (A0A6J2KGS0)
  5-phospho-alpha-D-ribose 1-diphosphate + nicotinate + ATP + H2O = nicotinate beta-D-ribonucleotide + ADP + phosphate + diphosphate [RHEA:36163]

Sub-pathway: deamido-NAD(+) from nicotinate D-ribonucleotide
Step 1 of 1: nicotinate-nucleotide adenylyltransferase (EC 2.7.7.18); nicotinamide-nucleotide adenylyltransferase (EC 2.7.7.1). Genes: LOC114241470 (A0A6J2JEY2)
  nicotinate beta-D-ribonucleotide + ATP + H(+) = deamido-NAD(+) + diphosphate [RHEA:22860]
  beta-nicotinamide D-ribonucleotide + ATP + H(+) = diphosphate + NAD(+) [RHEA:21360]

Sub-pathway: NAD(+) from deamido-NAD(+) (L-Gln route)
Step 1 of 1: NAD(+) synthase (glutamine-hydrolyzing) (EC 6.3.5.1). Genes: LOC114251060 (A0A6J2KLK3)
  deamido-NAD(+) + L-glutamine + ATP + H2O = L-glutamate + AMP + diphosphate + NAD(+) + H(+) [RHEA:24384]

Sub-pathway: quinolinate from L-kynurenine
Step 1 of 3: kynurenine 3-monooxygenase (EC 1.14.13.9). Genes: A2ID66, LOC114243227 (A0A6J2JQ65)
  L-kynurenine + NADPH + O2 + H(+) = 3-hydroxy-L-kynurenine + NADP(+) + H2O [RHEA:20545]
Step 2 of 3: kynureninase (EC 3.7.1.3). Genes: LOC114250522 (A0A6J2KE05)
  L-kynurenine + H2O = anthranilate + L-alanine + H(+) [RHEA:16813]
  3-hydroxy-L-kynurenine + H2O = 3-hydroxyanthranilate + L-alanine + H(+) [RHEA:25143]

Pathway: NAD(+) biosynthesis (cofactor biosynthesis) in Bombyx mandarina.
